RNA biosynthesis > DNA-dependent RNA polymerase (Pol) complexes > regulatory subunits > subunit 12
Ostreococcus lucimarinus, MapMan bin assignment (Mercator4 X4, Ensembl Plants 39)

Identifier: 15.1.6.10
Parent bin: RNA biosynthesis > DNA-dependent RNA polymerase (Pol) complexes > regulatory subunits

Genes assigned to this bin (1):
- Rpc10 (RPC10 subunit of RNA polymerases I, II, and III, probable)
